EMBL GEMs Actinotignum schaalii CCUG 27420: Inorganic Ion Transport and Metabolism
Organism: Actinotignum schaalii CCUG 27420
24 reactions and 12 genes.
The model file names no subsystems; reactions are grouped by the subsystem or pathway that their identifiers have in BiGG, VMH, KEGG or MetaCyc, so a group may be only a fragment of its pathway.

- ATP [cytosol] + Cu2+ [cytosol] + H2O [cytosol] => ADP [cytosol] + H+ [cytosol] + Phosphate [cytosol] + Cu2+ [periplasm]. Copper (Cu+2) ABC transporter (periplasm) (EC 3.6.3.4), encoded by FB03_RS07165 [WP_026428989_1].
- ATP [cytosol] + H2O [cytosol] + Fe-enterobactin [periplasm] => ADP [cytosol] + Fe-enterobactin [cytosol] + H+ [cytosol] + Phosphate [cytosol]. Fe-enterobactin transport via ABC system (periplasm) (EC 3.6.3.34), no gene assigned.
- 2 Fe-enterobactin + Reduced FMN => 2 Enterochelin + 2 Fe2+ + FMN + 2 H+ in the cytosol. Fe-enterobactin reduction (Fe(III)-unloading), no gene assigned.
- Fe2+ [cytosol] + H+ [periplasm] => H+ [cytosol] + Fe2+ [periplasm]. Iron (Fe+2) transport out via proton antiport (periplasm), encoded by FB03_RS00530 [WP_026428523_1].
- ATP [cytosol] + H2O [cytosol] + Fe2+ [periplasm] => ADP [cytosol] + Fe2+ [cytosol] + H+ [cytosol] + Phosphate [cytosol]. Iron (II) transport via ABC system (periplasm), encoded by WP_035276635.1.
- 4 Fe2+ + 4 H+ + O2 => 4 Fe3+ + 2 H2O in the periplasm. Ferroxidase (EC 1.16.3.1), no gene assigned.
- Enterochelin [periplasm] + H+ [periplasm] => H+ [cytosol] + Enterochelin [extracellular space]. Enterochelin transport (secretion periplasm), encoded by WP_026428728.1.
- H+ [periplasm] + Potassium [periplasm] => H+ [cytosol] + Potassium [cytosol]. Potassium transport in via proton symport (periplasm), encoded by FB03_RS04330 [WP_026428360_1] or FB03_RS01440 [WP_026428834_1].
- 2 H+ [cytosol] + Magnesium [periplasm] <=> Magnesium [cytosol] + 2 H+ [periplasm]. Magnesium (Mg+2) transport in/out via proton antiport (periplasm), no gene assigned.
- Sodium [cytosol] + 2 H+ [periplasm] => 2 H+ [cytosol] + Sodium [periplasm]. Sodium proton antiporter (H:NA is 2) (periplasm), encoded by nhaA [WP_026428376_1].
- Ammonium [periplasm] <=> Ammonium [cytosol]. Ammonia reversible transport (periplasm), spontaneous (no gene).
- O2 [periplasm] <=> O2 [cytosol]. O2 transport via diffusion (periplasm), spontaneous (no gene).
- H+ [periplasm] + Phosphate [periplasm] <=> H+ [cytosol] + Phosphate [cytosol]. Phosphate reversible transport via symport (periplasm), encoded by FB03_RS05575 [WP_026428732_1].
- ATP [cytosol] + H2O [cytosol] + Salmochelin-S4-Fe-III [periplasm] => ADP [cytosol] + H+ [cytosol] + Phosphate [cytosol] + Salmochelin-S4-Fe-III [cytosol]. Salmochelin S4 Fe III transport via ABC system periplasm, no gene assigned.
- Reduced FMN + 2 Salmochelin-S4-Fe-III => 2 Fe2+ + FMN + 2 H+ + 2 Salmochelin-S4 in the cytosol. Salmochelin S4 Fe III reduction Fe III unloading, no gene assigned.
- H+ [periplasm] + Salmochelin-S4 [periplasm] => H+ [cytosol] + Salmochelin-S4 [extracellular space]. Salmochelin S4 transport secretion periplasm, no gene assigned.
- Co2+ [cytosol] + H+ [periplasm] => H+ [cytosol] + Co2+ [periplasm]. Cobalt (Co+2) transport out via proton antiport (periplasm), encoded by FB03_RS00530 [WP_026428523_1] or WP_051278463.1.
- Co2+ [periplasm] => Co2+ [cytosol]. Cobalt transport in via permease (no H+), no gene assigned.
- Mn2+ [cytosol] + H+ [periplasm] => H+ [cytosol] + Mn2+ [periplasm]. Manganese (Mn+2) transport out via proton antiport (periplasm), encoded by FB03_RS00530 [WP_026428523_1] or WP_051278463.1.
- ATP [cytosol] + H2O [cytosol] + Mn2+ [periplasm] => ADP [cytosol] + H+ [cytosol] + Mn2+ [cytosol] + Phosphate [cytosol]. Manganese Mn2 transport via ABC system periplasm (EC 3.6.3.35), encoded by FB03_RS00980 [WP_026428593_1] and WP_035276644.1 and WP_081690039.1.
- Nickel [cytosol] + H+ [periplasm] => H+ [cytosol] + Nickel [periplasm]. Nickle (Ni+2) transport out via proton antiport (periplasm), encoded by FB03_RS00530 [WP_026428523_1] or WP_051278463.1.
- Nickel [periplasm] => Nickel [cytosol]. Nickel (+2) transport in via permease (no H+), no gene assigned.
- Zinc [cytosol] + H+ [periplasm] => H+ [cytosol] + Zinc [periplasm]. Zinc (Zn+2) transport out via proton antiport (periplasm), encoded by FB03_RS00530 [WP_026428523_1] or WP_051278463.1.
- ATP [cytosol] + H2O [cytosol] + Zinc [periplasm] => ADP [cytosol] + H+ [cytosol] + Phosphate [cytosol] + Zinc [cytosol]. Zinc (Zn+2) transport via ABC system (periplasm) (EC 3.6.3.5), encoded by FB03_RS00980 [WP_026428593_1] and WP_035276644.1 and WP_081690039.1.